Lipid A biosynthesis in Thermostichus lividus PCC 6715

Genome GCF_002754935.1 (Cyanobacteriota); 4 of 9 orthologous groups present.

- LpxA, Acyl-[acyl carrier protein]--UDP-N-acetylglucosamine O-acyltransferase (COG1043; EC 2.3.1.129): BRW62_RS05690 (WP_099798644.1, 267 aa), BRW62_RS07000 (WP_099798854.1, 269 aa)
- LpxC, UDP-3-O-acyl-N-acetylglucosamine deacetylase (COG0774; EC 3.5.1.108): BRW62_RS06990 (WP_099798852.1, 293 aa)
- LpxD, UDP-3-O-[3-hydroxymyristoyl] glucosamine N-acyltransferase (COG1044; EC 2.3.1.191): BRW62_RS04265 (WP_099798422.1, 199 aa), BRW62_RS10385 (WP_099799363.1, 338 aa)
- LpxB, Lipid A disaccharide synthetase (COG0763; EC 2.4.1.182): BRW62_RS00420 (WP_099797605.1, 386 aa), BRW62_RS10295 (WP_099799348.1, 447 aa)
Not found in this genome: LpxK (COG1663), KdsA (COG2877), KdsB (COG1212), KdtA (COG1519), LpxP (COG1560)
